Organism: Candidatus Weimeria bifida. Proteins placed by automatic annotation (unreviewed entries).

Sub-pathway: CO(2) and NH(3) from carbamoyl phosphate
Step 1 of 1: carbamate kinase (EC 2.7.2.2). Genes: FRC54_04705 (A0A6N7IZM6)
  hydrogencarbonate + NH4(+) + ATP = carbamoyl phosphate + ADP + H2O + H(+) [RHEA:10152]

Pathway: carbamoyl phosphate degradation (metabolic intermediate metabolism) in Candidatus Weimeria bifida.
